AMP biosynthesis via salvage pathway in Rhodonellum psychrophilum GCM71 = DSM 17998

Class: Purine metabolism. Proteins placed by automatic annotation (unreviewed entries).

Sub-pathway: AMP from ADP
Step 1 of 1: adenylate kinase (EC 2.7.4.3). Genes: adk (P872_22700, U5C4D2)
  AMP + ATP = 2 ADP [RHEA:12973]
